Organism: Zea mays
Source: MapMan bin assignment (MapMan store resource 537)

Genes assigned to this bin (1):
- LOC103630192 (uncharacterized LOC103630192)

MapMan bin: Cell wall organisation > cellulose > cellulose synthase complex (CSC) > CSC trafficking > regulatory protein (PATROL1)
Identifier: 21.1.1.3.2
Parent bin: Cell wall organisation > cellulose > cellulose synthase complex (CSC) > CSC trafficking
